Organism: Desulfuromonas acetoxidans DSM 684. Proteins placed by automatic annotation (unreviewed entries).

Member: molybdopterin synthase (EC 2.8.1.12). Genes: Dace_1761 (Q1K1U1), Dace_2119 (Q1K2L4)
  2 [molybdopterin-synthase sulfur-carrier protein]-C-terminal-Gly-aminoethanethioate + cyclic pyranopterin phosphate + H2O = molybdopterin + 2 [molybdopterin-synthase sulfur-carrier protein]-C-terminal Gly-Gly + 2 H(+) [RHEA:26333]
Member: molybdopterin molybdotransferase (EC 2.10.1.1). Genes: Dace_1420 (Q1JZK9), Dace_2572 (Q1K2G2), Dace_2116 (Q1K2L7)
  adenylyl-molybdopterin + molybdate = Mo-molybdopterin + AMP + H(+) [RHEA:35047]
Member: GTP 3',8-cyclase (EC 4.1.99.22). Genes: moaA (Dace_1411, Q1JZL8), Dace_2574 (Q1K2G0), moaA (Dace_2140, Q1K2J3)
  GTP + AH2 + S-adenosyl-L-methionine = (8S)-3',8-cyclo-7,8-dihydroguanosine 5'-triphosphate + 5'-deoxyadenosine + L-methionine + A + H(+) [RHEA:49576]
Member: cyclic pyranopterin monophosphate synthase (EC 4.6.1.17). Genes: Dace_1762 (Q1K1U0), moaC (Dace_2120, Q1K2L3)
  (8S)-3',8-cyclo-7,8-dihydroguanosine 5'-triphosphate = cyclic pyranopterin phosphate + diphosphate [RHEA:49580]
Other members. Genes: Dace_2571 (Q1K2G3), Dace_2117 (Q1K2L6)

Pathway: molybdopterin biosynthesis (cofactor biosynthesis) in Desulfuromonas acetoxidans DSM 684.
